Organism: Halocalculus aciditolerans. Proteins placed by automatic annotation (unreviewed entries).

Sub-pathway: dimethylallyl diphosphate from isopentenyl diphosphate
Step 1 of 1: isopentenyl-diphosphate Delta-isomerase (EC 5.3.3.2). Genes: idi (GCM10009039_07790, A0A830F0Z8)
  isopentenyl diphosphate = dimethylallyl diphosphate [RHEA:23284]

Pathway: dimethylallyl diphosphate biosynthesis (isoprenoid biosynthesis) in Halocalculus aciditolerans.
